Pathway: Biotin metabolism - Weissella paramesenteroides
KEGG pathway wpa00780
Organism: Weissella paramesenteroides (Prokaryotes > Bacteria > Bacilli > Weissella)
Derived from the reference map by orthology, which does not show that the pathway is active here.
Class: Metabolism > Metabolism of cofactors and vitamins

Biotin (vitamin H or vitamin B7) is the essential cofactor of biotin-dependent carboxylases, such as pyruvate carboxylase and acetyl-CoA carboxylase. Mammals cannot synthesize biotin, while in bacteria, fungi, and plants it is synthesized from pimelate thioester through different pathways. In E. coli and many organisms, pimelate thioester is derived from malonyl-ACP. The pathway starts with the methylation to malonyl-ACP methyl ester, followed by the fatty acid chain elongation cycle to form pimeloyl-ACP methyl ester, which is then demethylated to form pimeloyl-ACP. Pimeloyl-ACP is converted to biotin through the final four steps in the biotin bicyclic ring assembly, which are conserved among biotin-producing organisms. In B. subtilis, biotin is derived from pimeloyl-ACP formed by oxidative cleavage of long-chain acyl-ACPs. Some bacteria synthesize biotin from pimeloyl-CoA derived from pimelate. Biotin is covalently attached to biotin-dependent carboxylase by biotin protein ligase, also known as holocarboxylase synthase in mammals, to form an active holocarboxylase. After degradation of the biotinylated carboxylase into biocytin, it is further degraded by biotinidase to release free biotin, which is recycled in holocarboxylase synthesis. Biotin is catabolized by beta-oxidation of the valeric acid side chain or oxidation of sulfur in the heterocyclic ring.

## Pimeloyl-ACP biosynthesis, BioC-BioH pathway, malonyl-ACP => pimeloyl-ACP (module M00572, partly present)
1. Malonyl-[acyl-carrier protein] => Malonyl-[acp] methyl ester. Reaction R09543. No gene is listed for this step.
2. Malonyl-[acp] methyl ester => 3-Ketoglutaryl-[acp] methyl ester. Malonyl-[acp] methyl ester + Malonyl-[acyl-carrier protein] <=> 3-Ketoglutaryl-[acp] methyl ester + CO2 + Acyl-carrier protein (R10115, EC 2.3.1.179). Catalysed by 3-oxoacyl-[acyl-carrier-protein] synthase II: fabF (CO680_05300).
3. 3-Ketoglutaryl-[acp] methyl ester => 3-Hydroxyglutaryl-[acp] methyl ester. 3-Ketoglutaryl-[acp] methyl ester + NADPH + H+ <=> 3-Hydroxyglutaryl-[acp] methyl ester + NADP+ (R10116, EC 1.1.1.100). Catalysed by 3-oxoacyl-[acyl-carrier protein] reductase: CO680_05305, CO680_06290.
4. 3-Hydroxyglutaryl-[acp] methyl ester => Enoylglutaryl-[acp] methyl ester. 3-Hydroxyglutaryl-[acp] methyl ester <=> Enoylglutaryl-[acp] methyl ester + H2O (R10117, EC 4.2.1.59). Catalysed by 3-hydroxyacyl-[acyl-carrier-protein] dehydratase: fabZ (CO680_05290), fabZ (CO680_05335).
5. Enoylglutaryl-[acp] methyl ester => Glutaryl-[acp] methyl ester. Reaction R10118. No gene is listed for this step.
6. Glutaryl-[acp] methyl ester => 3-Ketopimeloyl-[acp] methyl ester. Glutaryl-[acp] methyl ester + Malonyl-[acyl-carrier protein] <=> 3-Ketopimeloyl-[acp] methyl ester + CO2 + Acyl-carrier protein (R10119, EC 2.3.1.179). Catalysed by 3-oxoacyl-[acyl-carrier-protein] synthase II: fabF.
7. 3-Ketopimeloyl-[acp] methyl ester => 3-Hydroxypimeloyl-[acp] methyl ester. 3-Ketopimeloyl-[acp] methyl ester + NADPH + H+ <=> 3-Hydroxypimeloyl-[acp] methyl ester + NADP+ (R10120, EC 1.1.1.100). Catalysed by 3-oxoacyl-[acyl-carrier protein] reductase: CO680_05305, CO680_06290.
8. 3-Hydroxypimeloyl-[acp] methyl ester => Enoylpimeloyl-[acp] methyl ester. 3-Hydroxypimeloyl-[acp] methyl ester <=> Enoylpimeloyl-[acp] methyl ester + H2O (R10121, EC 4.2.1.59). Catalysed by 3-hydroxyacyl-[acyl-carrier-protein] dehydratase: fabZ.
9. Enoylpimeloyl-[acp] methyl ester => Pimeloyl-[acyl-carrier protein] methyl ester. Reaction R10122. No gene is listed for this step.
10. Pimeloyl-[acyl-carrier protein] methyl ester => Pimeloyl-[acyl-carrier protein]. Reaction R09725. No gene is listed for this step.

## Further reactions
Biotin => Biotinyl-5'-AMP. ATP + Biotin <=> Diphosphate + Biotinyl-5'-AMP (R01074, EC 6.3.4.15). Catalysed by BirA family transcriptional regulator, biotin operon repressor / biotin---[acetyl-CoA-carboxylase] ligase: CO680_08630.
Biotinyl-5'-AMP => Holo-[carboxylase]. Biotinyl-5'-AMP + Apo-[carboxylase] <=> AMP + Holo-[carboxylase] (R05145, EC 6.3.4.15). Catalysed by BirA family transcriptional regulator, biotin operon repressor / biotin---[acetyl-CoA-carboxylase] ligase: CO680_08630.
